Organism: Komagataeibacter xylinus E25, genome GCF_000550765.1 (Alphaproteobacteria); 9 of 11 orthologous groups of one pathway present.

- PrsA, Phosphoribosylpyrophosphate synthetase (COG0462; EC 2.7.6.1): H845_RS13620 (WP_025439562.1, 329 aa)
- HisG, ATP phosphoribosyltransferase (COG0040; EC 2.4.2.17): H845_RS12310 (WP_025439338.1, 246 aa)
- HisI2, Phosphoribosyl-ATP pyrophosphohydrolase (COG0140; EC 3.6.1.31): H845_RS12045 (WP_025439287.1, 137 aa), H845_RS14365 (WP_025439689.1, 137 aa)
- HisI1, Phosphoribosyl-AMP cyclohydrolase (COG0139; EC 3.5.4.19): H845_RS08515 (WP_025438665.1, 139 aa)
- HisA, Phosphoribosylformimino-5-aminoimidazole carboxamide ribonucleotide (ProFAR) isomerase (COG0106; EC 5.3.1.16): H845_RS12035 (WP_025439285.1, 450 aa)
- HisF, Imidazole glycerol-phosphate, synthase subunit (COG0107; EC 4.3.2.10): H845_RS12040 (WP_025439286.1, 253 aa)
- HisH, Imidazole glycerol-phosphate synthase, glutamine amidotransferase subunit (COG0118; EC 4.3.2.10): H845_RS12030 (WP_025439284.1, 224 aa)
- HisB2, Imidazole glycerol-phosphate dehydratase (COG0131; EC 4.2.1.19): H845_RS12020 (WP_025439282.1, 198 aa)
- HisD, Histidinol dehydrogenase (COG0141; EC 1.1.1.23): H845_RS05490 (WP_025438103.1, 440 aa), H845_RS12315 (WP_025439339.1, 434 aa)
Not found in this genome: HisB1/GmhB (COG0241), HIS2 (COG1387)

Pathway or system: Histidine biosynthesis.
